IGLV1-44: predicted functional interactions
Reactome functional interaction network. Organism: Homo sapiens.

- IGLV1-44 has a predicted functional interaction (classifier score) with FCRL2 (0.90), FCRL5 (0.99), IGHJ1 (0.92), IGHV1-18 (1.00), IGHV1-24 (1.00), IGHV1-3 (0.99), IGHV1-45 (0.98), IGHV1-58 (1.00), IGHV1-69D (0.99), IGHV2-26 (1.00), IGHV2-70D (0.94), IGHV3-15 (1.00), IGHV3-20 (1.00), IGHV3-21 (1.00), IGHV3-43 (1.00), IGHV3-49 (1.00), IGHV3-64 (0.98), IGHV3-66 (1.00), IGHV3-72 (1.00), IGHV3-73 (1.00), IGHV3-74 (1.00), IGHV4-28 (1.00), IGHV4-31 (1.00), IGHV4-4 (0.99), IGHV4-61 (1.00), IGHV5-51 (1.00), IGHV6-1 (1.00), IGKJ1 (0.89), IGKV1-13 (0.94), IGKV1-27 (1.00), IGKV1-6 (1.00), IGKV1-8 (0.99), IGKV1-9 (1.00), IGKV1D-13 (0.94), IGKV1D-17 (0.94), IGKV1D-33 (0.98), IGKV1D-39 (0.99), IGKV1D-43 (0.95), IGKV1D-8 (1.00), IGKV2-24 (0.99), IGKV2-28 (0.99), IGKV2D-29 (0.99), IGKV3D-11 (1.00), IGKV3D-15 (1.00), IGKV3D-7 (0.89), IGKV6-21 (0.99), IGKV6D-21 (0.94), IGLV3-10 (1.00), IGLV3-9 (1.00), IGLV9-49 (0.99), LAX1 (0.93), SLAMF6 (0.91), TNFRSF17 (0.94).